UMP biosynthesis via de novo pathway in Emberiza fucata

Class: Pyrimidine metabolism. Proteins placed by automatic annotation (unreviewed entries).

Sub-pathway: orotate from (S)-dihydroorotate (quinone route)
Step 1 of 1: dihydroorotate dehydrogenase (quinone) (EC 1.3.5.2). Genes: Dhodh (EMBFUC_R00911, A0A7K4VHC1)
  (S)-dihydroorotate + a quinone = orotate + a quinol [RHEA:30187]

Sub-pathway: UMP from orotate
Step 2 of 2: orotidine-5'-phosphate decarboxylase (EC 4.1.1.23); orotate phosphoribosyltransferase (EC 2.4.2.10). Genes: Umps (EMBFUC_R07606, A0A7K4V2A5)
  orotidine 5'-phosphate + H(+) = UMP + CO2 [RHEA:11596]
  orotidine 5'-phosphate + diphosphate = orotate + 5-phospho-alpha-D-ribose 1-diphosphate [RHEA:10380]
